# Carbohydrate metabolism > starch metabolism > granule initiation

Organism: Tripterygium wilfordii
Source: MapMan bin assignment (PLAZA 5.0)

Carbohydrate metabolism > starch metabolism > granule initiation > initiation factor (PTST2) (1):
- TWI75G0114

Carbohydrate metabolism > starch metabolism > granule initiation > initiation factor (MRC/PII1) (1):
- TWI34G1016

Carbohydrate metabolism > starch metabolism > granule initiation > initiation factor (MFP1) (1):
TWI75G1656

Identifier: 3.2.1
Parent bin: Carbohydrate metabolism > starch metabolism
Child terms with annotated genes: Carbohydrate metabolism > starch metabolism > granule initiation > initiation factor (PTST2) (1); Carbohydrate metabolism > starch metabolism > granule initiation > initiation factor (MRC/PII1) (1); Carbohydrate metabolism > starch metabolism > granule initiation > initiation factor (MFP1) (1)
